DGAT2L6: predicted functional interactions
Reactome functional interaction network. Organism: Homo sapiens.

- DGAT2L6 has a predicted functional interaction (classifier score) with ABHD4 (0.91).